A KEGG organism pathway
Organism: Orrella marina (Prokaryotes > Bacteria > Betaproteobacteria > Orrella)
Derived from the reference map by orthology, which does not show that the pathway is active here.

Genes:
- DBV39_12555: hypothetical protein [K02452]
- gspF (DBV39_12610): type II secretion system protein GspF [K02455]
- gspG (DBV39_12560): type II secretion system protein GspG [K02456]
- gspH (DBV39_12565): type II secretion system protein GspH [K02457]
- gspI (DBV39_12570): type II secretion system protein GspI [K02458]
- DBV39_12575: hypothetical protein [K02459]
- DBV39_12580: general secretion pathway protein GspK [K02460]
- DBV39_12585: hypothetical protein [K02461]
- DBV39_12590: hypothetical protein [K02462]
- gspE (DBV39_12605): type II secretion system protein GspE [K02454; EC 7.4.2.8]
- DBV39_07115: general secretion pathway protein [K02454; EC 7.4.2.8]
- secD (DBV39_08210): protein translocase subunit SecD [K03072]
- DBV39_08215: protein translocase subunit SecF [K03074]
- DBV39_14235: preprotein translocase subunit SecE [K03073]
- DBV39_10585: preprotein translocase subunit SecG [K03075]
- DBV39_14065: preprotein translocase subunit SecY [K03076]
- DBV39_08205: preprotein translocase subunit YajC [K03210]
- DBV39_14310: membrane protein insertase YidC [K03217]
- DBV39_11740: preprotein translocase subunit SecA [K03070; EC 7.4.2.8]
- DBV39_12075: signal recognition particle-docking protein FtsY [K03110]
- DBV39_16040: protein-export chaperone SecB [K03071]
- DBV39_12430: signal recognition particle protein [K03106; EC 3.6.5.4]
- DBV39_15425: twin-arginine translocase subunit TatA [K03116]
- tatB (DBV39_15420): twin-arginine translocase subunit TatB [K03117]
- tatC (DBV39_15415): twin-arginine translocase subunit TatC [K03118]
- DBV39_15775: serine/threonine protein kinase [K11912; EC 2.7.11.1]

Name of this pathway: Bacterial secretion system - Orrella marina
KEGG pathway boz03070
Class: Environmental Information Processing > Membrane transport

Gram-negative bacteria secrete a wide range of proteins whose functions include biogenesis of organelles, such as pilli and flagella, nutrient acquisition, virulence, and efflux of drugs and other toxins. Six distinct secretion systems have been shown to mediate protein export through the inner and outer membranes of Gram-negative bacteria. These pathways are highly conserved throughout the Gram-negative bacterial species. In Gram-positive bacteria, secreted proteins are commonly translocated across the single membrane by the Sec pathway or the two-arginine (Tat) pathway.
